MapMan bin: Carbohydrate metabolism > sorbitol metabolism
Species: Zostera marina
Database: MapMan bin assignment (PLAZA 5.0)
Identifier: 3.5
Parent bin: Carbohydrate metabolism
Child terms with annotated genes: Carbohydrate metabolism > sorbitol metabolism > sorbitol dehydrogenase (1)

Carbohydrate metabolism > sorbitol metabolism > sorbitol dehydrogenase (1):
Zosma03g06780
